Cysteine biosynthesis in Mucispirillum schaedleri ASF457

Genome GCF_000487995.2 (Deferribacterota); 2 of 8 orthologous groups present.

- CysE, Serine acetyltransferase (COG1045; EC 2.3.1.30): N508_RS08955 (WP_023276081.1, 214 aa)
- CysK, Cysteine synthase (COG0031; EC 2.5.1.47): N508_RS08725 (WP_023276035.1, 304 aa)
Not found in this genome: CysN (COG2895), MET3 (COG2046), CysC (COG0529), CysH (COG0175), CysJ (COG0369), CysI (COG0155)
